KDO(2)-lipid A biosynthesis in Pelagivirga sediminicola

Class: Glycolipid biosynthesis. Proteins placed by automatic annotation (unreviewed entries).

Other members. Genes: acpP (DC366_09705, A0A2T7G7U7)
